L-lysine biosynthesis via DAP pathway in Artemisia annua

Class: Amino-acid biosynthesis. Proteins placed by automatic annotation (unreviewed entries).

Sub-pathway: (S)-tetrahydrodipicolinate from L-aspartate
Step 1 of 4: aspartate kinase (EC 2.7.2.4). Genes: CTI12_AA575160 (A0A2U1KQQ6), CTI12_AA318480 (A0A2U1N1K2), CTI12_AA000250 (A0A2U1QJK9)
  L-aspartate + ATP = 4-phospho-L-aspartate + ADP [RHEA:23776]
Step 1 of 4: aspartate kinase (EC 2.7.2.4); homoserine dehydrogenase (EC 1.1.1.3). Genes: CTI12_AA605160 (A0A2U1KGQ6), CTI12_AA182070 (A0A2U1MS22), CTI12_AA216420 (A0A2U1NXQ4)
  L-aspartate + ATP = 4-phospho-L-aspartate + ADP [RHEA:23776]
  L-homoserine + NADP(+) = L-aspartate 4-semialdehyde + NADPH + H(+) [RHEA:15761]
Step 2 of 4: aspartate-semialdehyde dehydrogenase (EC 1.2.1.11). Genes: CTI12_AA318830 (A0A2U1N1N6)
  L-aspartate 4-semialdehyde + phosphate + NADP(+) = 4-phospho-L-aspartate + NADPH + H(+) [RHEA:24284]
Step 3 of 4: 4-hydroxy-tetrahydrodipicolinate synthase (EC 4.3.3.7). Genes: CTI12_AA325390 (A0A2U1MZR8), CTI12_AA122520 (A0A2U1PR94)
  L-aspartate 4-semialdehyde + pyruvate = (2S,4S)-4-hydroxy-2,3,4,5-tetrahydrodipicolinate + H2O + H(+) [RHEA:34171]

Sub-pathway: DL-2,6-diaminopimelate from LL-2,6-diaminopimelate
Step 1 of 1: diaminopimelate epimerase (EC 5.1.1.7). Genes: CTI12_AA209900 (A0A2U1NZS2)
  (2S,6S)-2,6-diaminopimelate = meso-2,6-diaminopimelate [RHEA:15393]
